EMBL GEMs Dinoroseobacter shibae DFL 12 DSM 16493: Glutamate metabolism
Organism: Dinoroseobacter shibae DFL 12 DSM 16493
4 reactions and 8 genes.
The model file names no subsystems; reactions are grouped by the subsystem or pathway that their identifiers have in BiGG, VMH, KEGG or MetaCyc, so a group may be only a fragment of its pathway.

reaction | equation | compartment | EC | gene rule | PMID
GLNS: Glutamine synthetase | ATP + L-Glutamate + Ammonium => ADP + L-Glutamine + H+ + Phosphate | cytosol | 6.3.1.2 | WP_012178511.1 or WP_012178539.1 or WP_012178893.1 | -
GLUSy: Glutamate synthase (NADPH) | 2-Oxoglutarate + L-Glutamine + H+ + NADPH => 2 L-Glutamate + NADP+ | cytosol | 1.4.1.13 | (WP_012176685.1 and WP_012176686.1) or (WP_012178034.1 and WP_012178540.1) | -
GLUDxi: Glutamate dehydrogenase  NAD | L-Glutamate + H2O + NAD+ => 2-Oxoglutarate + H+ + NADH + Ammonium | cytosol | 1.4.1.4 | WP_012187234.1 | -
GLUDy: Glutamate dehydrogenase (NADP) | L-Glutamate + H2O + NADP+ <=> 2-Oxoglutarate + H+ + NADPH + Ammonium | cytosol | 1.4.1.4 | WP_012187234.1 | -